S-adenosyl-L-methionine biosynthesis in Coprothermobacter proteolyticus DSM 5265

Class: Amino-acid biosynthesis. Proteins placed by automatic annotation (unreviewed entries).

Sub-pathway: S-adenosyl-L-methionine from L-methionine
Step 1 of 1: methionine adenosyltransferase (EC 2.5.1.6). Genes: metK (COPRO5265_0977, B5Y952)
  L-methionine + ATP + H2O = S-adenosyl-L-methionine + phosphate + diphosphate [RHEA:21080]
